Organism: Fuscovulum blasticum 285, genome GCF_003071405.1 (Alphaproteobacteria); 7 of 8 orthologous groups of one pathway present.

- Zwf, Glucose-6-phosphate dehydrogenase (COG0364; EC 1.1.1.49): B6K69_RS02550 (WP_108642664.1, 483 aa)
  D-glucose 6-phosphate + NADP(+) = 6-phospho-D-glucono-1,5-lactone + NADPH + H(+)
- Pgl, 6-phosphogluconolactonase (COG0363; EC 3.1.1.31): B6K69_RS02545 (WP_108642663.1, 224 aa)
  6-phospho-D-glucono-1,5-lactone + H2O = 6-phospho-D-gluconate + H(+)
- Rpe, Ribulose-5-phosphate 3-epimerase (COG0036; EC 5.1.3.1): B6K69_RS09505 (WP_108643608.1, 227 aa)
  D-ribulose 5-phosphate = D-xylulose 5-phosphate
- RpiA, Ribose 5-phosphate isomerase A (COG0120; EC 5.3.1.6): B6K69_RS16440 (WP_108644566.1, 261 aa)
  aldehydo-D-ribose 5-phosphate = D-ribulose 5-phosphate
- RpiB, Ribose 5-phosphate isomerase B (COG0698; EC 5.3.1.6): B6K69_RS07295 (WP_107672239.1, 149 aa)
  aldehydo-D-ribose 5-phosphate = D-ribulose 5-phosphate
- TktA, Transketolase (COG0021; EC 2.2.1.1): B6K69_RS01150 (WP_108642482.1, 671 aa), B6K69_RS09525 (WP_108643612.1, 658 aa)
  D-sedoheptulose 7-phosphate + D-glyceraldehyde 3-phosphate = aldehydo-D-ribose 5-phosphate + D-xylulose 5-phosphate
- TalB, Transaldolase (COG0176; EC 2.2.1.2): B6K69_RS06430 (WP_107672389.1, 217 aa)
  D-sedoheptulose 7-phosphate + D-glyceraldehyde 3-phosphate = D-erythrose 4-phosphate + beta-D-fructose 6-phosphate
Not found in this genome: Gnd (COG0362)

Pathway or system: Pentose phosphate pathway.
